# Naphthalene degradation - Cellulomonas sp. H30R-01
KEGG pathway celh00626
Organism: Cellulomonas sp. H30R-01 (Prokaryotes > Bacteria > Actinomycetota > Cellulomonas)
The steps and any description are KEGG's general ones. This genome's genes are matched to them by orthology.
Class: Metabolism > Xenobiotics biodegradation and metabolism

Reactions
1-Hydroxymethylnaphthalene => 1-Naphthaldehyde. 1-Hydroxymethylnaphthalene + NAD+ <=> 1-Naphthaldehyde + NADH + H+ (R06917, EC 1.1.1.1). Catalysed by acetaldehyde dehydrogenase / alcohol dehydrogenase: adhE (GXP71_01670).
(2-Naphthyl)methanol => 2-Naphthaldehyde. (2-Naphthyl)methanol + NAD+ <=> 2-Naphthaldehyde + NADH + H+ (R06927, EC 1.1.1.1). Catalysed by acetaldehyde dehydrogenase / alcohol dehydrogenase: adhE.
